Carbon fixation in photosynthetic organisms - Enterobacter lignolyticus SCF1
KEGG pathway esc00710
Organism: Enterobacter lignolyticus SCF1 (Prokaryotes > Bacteria > Enterobacteria > Pluralibacter)
The steps and any description are KEGG's general ones. This genome's genes are matched to them by orthology.
Class: Metabolism > Energy metabolism

[CAM (Crassulacean acid metabolism), dark (module M00168, complete in this genome)]
Step 1: Phosphoenolpyruvate + CO2 => Oxaloacetate. Orthophosphate + Oxaloacetate <=> H2O + Phosphoenolpyruvate + CO2 (R00345, EC 4.1.1.31). Catalysed by phosphoenolpyruvate carboxylase: Entcl_4285.
Step 2: Oxaloacetate => (S)-Malate. (S)-Malate + NAD+ <=> Oxaloacetate + NADH + H+ (R00342, EC 1.1.1.37). Catalysed by malate dehydrogenase: Entcl_0474.

[Reductive pentose phosphate cycle (Calvin cycle) (module M00165, partly present)]
Step 1: CO2 + D-Ribulose 1,5-bisphosphate => 3-Phospho-D-glycerate. Reaction R00024. No gene is listed for this step.
Step 2: 3-Phospho-D-glycerate => 3-Phospho-D-glyceroyl phosphate. ATP + 3-Phospho-D-glycerate <=> ADP + 3-Phospho-D-glyceroyl phosphate (R01512, EC 2.7.2.3). Catalysed by phosphoglycerate kinase: Entcl_0828.
Step 3: 3-Phospho-D-glyceroyl phosphate => D-Glyceraldehyde 3-phosphate. D-Glyceraldehyde 3-phosphate + Orthophosphate + NAD+ <=> 3-Phospho-D-glyceroyl phosphate + NADH + H+ (R01061, EC 1.2.1.12). Catalysed by glyceraldehyde 3-phosphate dehydrogenase (phosphorylating): Entcl_2022, Entcl_2214, Entcl_2615.
Step 4: D-Glyceraldehyde 3-phosphate <=> Glycerone phosphate (R01015, EC 5.3.1.1). Catalysed by triosephosphate isomerase (TIM): Entcl_0092.
Step 5: D-Glyceraldehyde 3-phosphate + Glycerone phosphate => D-Fructose 1,6-bisphosphate. D-Fructose 1,6-bisphosphate <=> Glycerone phosphate + D-Glyceraldehyde 3-phosphate (R01068, EC 4.1.2.13). Catalysed by fructose-bisphosphate aldolase, class II: Entcl_0829, Entcl_4084; fructose-bisphosphate aldolase, class I: Entcl_1601.
Step 6: D-Fructose 1,6-bisphosphate => D-Fructose 6-phosphate. D-Fructose 1,6-bisphosphate + H2O <=> D-Fructose 6-phosphate + Orthophosphate (R00762, EC 3.1.3.11). Catalysed by fructose-1,6-bisphosphatase II: Entcl_0096, Entcl_0824; fructose-1,6-bisphosphatase I: Entcl_3933.
Step 7: D-Fructose 6-phosphate + D-Glyceraldehyde 3-phosphate <=> D-Erythrose 4-phosphate + D-Xylulose 5-phosphate (R01067, EC 2.2.1.1). Catalysed by transketolase: Entcl_0820, Entcl_1302, Entcl_1430, Entcl_1431, Entcl_2885, Entcl_2886.
Step 8: D-Erythrose 4-phosphate + Glycerone phosphate => Sedoheptulose 1,7-bisphosphate. Sedoheptulose 1,7-bisphosphate <=> Glycerone phosphate + D-Erythrose 4-phosphate (R01829, EC 4.1.2.13). Catalysed by fructose-bisphosphate aldolase, class II: Entcl_0829, Entcl_4084; fructose-bisphosphate aldolase, class I: Entcl_1601.
Step 9: From the product of step 7: D-Erythrose 4-phosphate + D-Fructose 6-phosphate => Sedoheptulose 7-phosphate + D-Glyceraldehyde 3-phosphate. Sedoheptulose 7-phosphate + D-Glyceraldehyde 3-phosphate <=> D-Erythrose 4-phosphate + D-Fructose 6-phosphate (R08575, EC 2.2.1.2). Catalysed by transaldolase: Entcl_1303, Entcl_3710.
Step 10: From the product of step 8: Sedoheptulose 1,7-bisphosphate => Sedoheptulose 7-phosphate. Reaction R01845. No gene is listed for this step.
Step 11: Sedoheptulose 7-phosphate + D-Glyceraldehyde 3-phosphate <=> D-Ribose 5-phosphate + D-Xylulose 5-phosphate (R01641, EC 2.2.1.1). Catalysed by transketolase: Entcl_0820, Entcl_1302, Entcl_1430, Entcl_1431, Entcl_2885, Entcl_2886.
Step 12: D-Ribose 5-phosphate <=> D-Ribulose 5-phosphate (R01056, EC 5.3.1.6). Catalysed by ribose 5-phosphate isomerase A: Entcl_0839.
Step 13: From the product of step 11: D-Xylulose 5-phosphate => D-Ribulose 5-phosphate. D-Ribulose 5-phosphate <=> D-Xylulose 5-phosphate (R01529, EC 5.1.3.1). Catalysed by ribulose-phosphate 3-epimerase: Entcl_0348, Entcl_3469.
Step 14: D-Ribulose 5-phosphate => D-Ribulose 1,5-bisphosphate. ATP + D-Ribulose 5-phosphate <=> ADP + D-Ribulose 1,5-bisphosphate (R01523, EC 2.7.1.19). Catalysed by phosphoribulokinase: Entcl_0372.

[Further reactions]
- Oxaloacetate => Phosphoenolpyruvate. ATP + Oxaloacetate <=> ADP + Phosphoenolpyruvate + CO2 (R00341, EC 4.1.1.49). Catalysed by phosphoenolpyruvate carboxykinase (ATP): Entcl_0332.
- (S)-Malate <=> Pyruvate + CO2. (S)-Malate + NADP+ <=> Pyruvate + CO2 + NADPH + H+ (R00216, EC 1.1.1.40). Catalysed by malate dehydrogenase (oxaloacetate-decarboxylating)(NADP+): Entcl_1304.

[Modules complete in this genome]
- CAM (Crassulacean acid metabolism), dark (M00168)
